Lipid metabolism > glycerolipid biosynthesis > triacylglycerol > acyl-CoA:diacylglycerol acyltransferase activities > cytosolic acyl-CoA:diacylglycerol acyltransferase (DGAT3)
Oryza sativa ssp. indica, MapMan bin assignment (PLAZA 5.0)

Identifier: 5.2.3.1.3
Parent bin: Lipid metabolism > glycerolipid biosynthesis > triacylglycerol > acyl-CoA:diacylglycerol acyltransferase activities

Genes assigned to this bin (1):
- OsR498G0509696300.01
